Pathway: Efferocytosis - Heterocephalus glaber (naked mole-rat)
KEGG pathway hgl04148
Organism: Heterocephalus glaber (naked mole-rat) (Eukaryotes > Animals > Mammals > Rodents)
Projected from a reference pathway through KEGG orthologs, so not all of it need apply to this organism.
Class: Cellular Processes > Transport and catabolism

Interactions and regulation (reference wiring, genes placed by orthology)
Key: -> activation, -| inhibition, => induced expression, =| repressed expression, --- binding, -+- dissociation, ..> indirect effect, -/- lost interaction, ... state change.
Casp3/LOC101696390/101723884 [CASP3] -> Xkr6/Xkr4/Xkr7
Casp3/LOC101696390/101723884 [CASP3] -| Atp8a2 group (Atp8a2, Atp8a1, Atp11a, Atp11c, Atp11b)
Xkr6/Xkr4/Xkr7 --- Bsg
Xkr6/Xkr4/Xkr7 ... Phosphatidylserine
Phosphatidylserine --- Mfge8; Gas6; Pros1; Adgrb1; Timd4/Havcr1/Havcr2; Ager; Stab1/Stab2
Mfge8 --- Itgav
Itgav --- Itgb3/Itgb5
Itgb3/Itgb5 --- Ptk2
Ptk2 phosphorylates Bcar1
Bcar1 --- Crkl/Crk
Crkl/Crk -> Dock1 (binding/association)
Dock1 -> Rac1
Rac1 -> Abca1
Gas6 --- Mertk; Axl; Tyro3
Mertk -> Mapk3/Mapk1 (indirect effect)
Mapk3/Mapk1 => Ptgs2; Atp2a1/Atp2a2/Atp2a3 (indirect effect)
Ptgs2 -> Prostaglandin E2 (indirect effect)
Prostaglandin E2 -> Ptger2/Ptger4
Ptger2/Ptger4 -> Creb1 (indirect effect)
Creb1 => Tgfb1
Atp2a1/Atp2a2/Atp2a3 -| Camk2d group (Camk2d, Camk2g, Camk2b, Camk2a) (indirect effect)
Camk2d group phosphorylates Mapk11 group (Mapk11, Mapk12, Mapk13, Mapk14)
Mapk11 group phosphorylates Mapkapk2
Mapkapk2 ... Alox5 (phosphorylation)
Axl --- Elmo1
Elmo1 --- Dock1
Tyro3 --- Elmo1
Pros1 --- Mertk; Tyro3
Adgrb1 --- Elmo1
Timd4/Havcr1/Havcr2 -> Rac1
Ager --- Rac1
Stab1/Stab2 --- Gulp1/101713142 [GULP1]
Gulp1/101713142 [GULP1] -> Rac1
Atp8a2 group --- Cdc50b group (Cdc50b, Cdc50a, 101706177 [TMEM30], 101724989 [TMEM30])
Atp8a2 group ... Phosphatidylserine
ATP --- P2ry2/P2ry6/P2ry12
UTP --- P2ry2/P2ry6/P2ry12
Sphingosine 1-phosphate --- S1pr1
S1pr1 -> Nfatc2 group (Nfatc2, Nfatc1, Nfatc3, Nfatc4)
Nfatc2 group => Hif1a/Arnt
Cx3cl1 --- Cx3cr1
Cx3cr1 => Mertk (indirect effect)
Thbs1 --- Cd36
Cd36 -> Map2k1/Map2k2 (indirect effect)
Map2k1/Map2k2 phosphorylates Mapk3/Mapk1
Ano6 group (Ano6, Ano3, Ano4, Ano5, Ano9) ... Phosphatidylserine
Calr/101708651 [CALR] --- Lrp1; C1qa/C1qb/C1qc
C1qa/C1qb/C1qc --- Lrp1; Scarf1
Lrp1 --- Gulp1/101713142 [GULP1]
Scarf1 --- Gulp1/101713142 [GULP1]
Cd47 --- Sirpa/Sirpb1
Sirpa/Sirpb1 -> Ptpn6; Ptpn11; Siglec10; Pecam1
Siglec10 -> Ptpn6; Ptpn11
Pecam1 -> Ptpn6
Cd24 group (Cd24, LOC101696414, LOC101715744, LOC101722602, LOC101722686) --- Siglec10
Pecam1 --- Pecam1
Epor -> Jak2
Jak2 phosphorylates Mapk3/Mapk1
Mapk3/Mapk1 -> Cebpb
Cebpb => Pparg
Pparg --- Rxra
Pparg => Mertk; Gas6; Mfge8; Cd36
Adam17/Adam10/Adam9 -| Mertk
Megf10/Megf11 --- C1qa/C1qb/C1qc; Gulp1/101713142 [GULP1]
Rab5a/Rab5b/Rab5c --- Tgfbrap1 group (Tgfbrap1, Vps8, Vps11, Vps16, Vps18, Vps33a)
S-Adenosyl-L-methionine -> Dnmt3a
Dnmt3a -| Dusp7 group (Dusp7, Dusp16, Dusp2, Dusp8, Dusp4, Dusp5) (indirect effect)
Dusp7 group -| Mapk3/Mapk1
NAD+ -> Sirt1
Sirt1 -> Pbx1
Pbx1 => Il10
Slc66a1 ... L-Arginine
Vps11 group (Vps11, Vps16, Vps18, Vps33a, Vps39, Vps41) --- Rab7a/Rab7b
Lipa -> Nr1h3/Nr1h2; Ppard group (Ppard, Pparg, 101706229 [NR1C2], 101726439 [NR1C2])
Nr1h3/Nr1h2 => Abca1; Tgfb1
Pla2g15 -> Ppard group

Genes
Uqcrfs1 (101708594): cytochrome b-c1 complex subunit Rieske, mitochondrial [K00411; EC 7.1.1.8]
Alox5 (101700210): arachidonate 5-lipoxygenase [K00461; EC 1.13.11.34]
Lipa (101713991): lipase A, lysosomal acid type [K01052; EC 3.1.1.13]
Casp1 (101725179): caspase 1 [K01370; EC 3.4.22.36]
Arg1 (101703947): arginase 1 [K01476; EC 3.5.3.1]
Arg2 (101717125): arginase 2 [K01476; EC 3.5.3.1]
Odc1 (101699456): ornithine decarboxylase 1 [K01581; EC 4.1.1.17]
101705036: antizyme inhibitor 2-like [K01581; EC 4.1.1.17]
LOC101696390 (101696390): caspase-3 [K02187; EC 3.4.22.56]
Casp3 (101712867): caspase 3 [K02187; EC 3.4.22.56]
101723884: caspase-3-like [K02187; EC 3.4.22.56]
Panx1 (101708476): pannexin 1 [K03443]
Pros1 (101697920): protein S [K03908]
C1qa (101703487): complement C1q A chain [K03986]
C1qb (101704691): complement C1q B chain [K03987]
C1qc (101704347): complement C1q C chain [K03988]
Cx3cr1 (101706400): C-X3-C motif chemokine receptor 1 [K04192]
Ptger2 (101718143): prostaglandin E receptor 2 [K04259]
Ptger4 (101723705): prostaglandin E receptor 4 [K04261]
P2ry2 (101720626): purinergic receptor P2Y2 [K04269]
P2ry6 (101719811): pyrimidinergic receptor P2Y6 [K04272]
S1pr1 (101697978): sphingosine-1-phosphate receptor 1 [K04288]
P2ry12 (101701294): purinergic receptor P2Y12 [K04298]
Map2k1 (101715628): mitogen-activated protein kinase kinase 1 [K04368; EC 2.7.12.2]
Map2k2 (101707562): mitogen-activated protein kinase kinase 2 [K04369; EC 2.7.12.2]
Mapk3 (101702687): mitogen-activated protein kinase 3 [K04371; EC 2.7.11.24]
Mapk1 (101706099): mitogen-activated protein kinase 1 [K04371; EC 2.7.11.24]
Rac1 (101706434): ras-related C3 botulinum toxin substrate 1 (rho family, small GTP binding protein Rac1) [K04392]
Casp7 (101709568): caspase 7 [K04397; EC 3.4.22.60]
Crkl (101705695): CRK like proto-oncogene, adaptor protein [K04438]
Crk (101717585): CRK proto-oncogene, adaptor protein [K04438]
Mapk11 (101705370): mitogen-activated protein kinase 11 [K04441; EC 2.7.11.24]
Mapk12 (101706002): mitogen-activated protein kinase 12 [K04441; EC 2.7.11.24]
Mapk13 (101715692): mitogen-activated protein kinase 13 [K04441; EC 2.7.11.24]
Mapk14 (106007524): mitogen-activated protein kinase 14 [K04441; EC 2.7.11.24]
Mapkapk2 (101708612): mitogen-activated protein kinase-activated protein kinase 2 [K04443; EC 2.7.11.1]
Nfatc1 (101697946): nuclear factor of activated T-cells 1 [K04446]
Jak2 (101717708): Janus kinase 2 [K04447; EC 2.7.10.2]
Dusp7 (101699953): dual specificity phosphatase 7 [K04459; EC 3.1.3.16, 3.1.3.48]
Dusp16 (101700389): dual specificity phosphatase 16 [K04459; EC 3.1.3.16, 3.1.3.48]
Dusp2 (101702046): dual specificity phosphatase 2 [K04459; EC 3.1.3.16, 3.1.3.48]
Dusp8 (101716391): dual specificity phosphatase 8 [K04459; EC 3.1.3.16, 3.1.3.48]
Dusp4 (101719827): dual specificity phosphatase 4 [K04459; EC 3.1.3.16, 3.1.3.48]
Dusp5 (101726329): dual specificity phosphatase 5 [K04459; EC 3.1.3.16, 3.1.3.48]
101706229: peroxisome proliferator-activated receptor delta-like [K04504]
Ppard (101722175): peroxisome proliferator activated receptor delta [K04504]
101726439: peroxisome proliferator-activated receptor delta-like [K04504]
Camk2d (101711305): calcium/calmodulin dependent protein kinase II delta [K04515; EC 2.7.11.17]
Camk2g (101713923): calcium/calmodulin dependent protein kinase II gamma [K04515; EC 2.7.11.17]
Camk2b (101718749): calcium/calmodulin dependent protein kinase II beta [K04515; EC 2.7.11.17]
Camk2a (101722229): calcium/calmodulin dependent protein kinase II alpha [K04515; EC 2.7.11.17]
Lrp1 (101723541): LDL receptor related protein 1 [K04550]
Adgrb1 (101715646): adhesion G protein-coupled receptor B1 [K04596]
Sphk1 (101711606): sphingosine kinase 1 [K04718; EC 2.7.1.91]
Sphk2 (101720879): sphingosine kinase 2 [K04718; EC 2.7.1.91]
Epor (101710668): erythropoietin receptor [K05079]
Axl (101701026): AXL receptor tyrosine kinase [K05115; EC 2.7.10.1]
Tyro3 (101699773): TYRO3 protein tyrosine kinase [K05116; EC 2.7.10.1]
Mertk (101718876): MER proto-oncogene, tyrosine kinase [K05117; EC 2.7.10.1]
Il10 (101708273): interleukin 10 [K05443]
Gas6 (101696321): growth arrest specific 6 [K05464]
Cx3cl1 (101698061): C-X3-C motif chemokine ligand 1 [K05508]
Abca1 (101704546): ATP-binding cassette, subfamily A (ABC1), member 1 [K05641]
Ptpn6 (101725029): protein tyrosine phosphatase, non-receptor type 6 [K05697; EC 3.1.3.48]
Ptk2 (101711587): protein tyrosine kinase 2 [K05725; EC 2.7.10.2]
Bcar1 (101709701): BCAR1, Cas family scaffolding protein [K05726]
Atp2a1 (101716306): ATPase sarcoplasmic/endoplasmic reticulum Ca2+ transporting 1 [K05853; EC 7.2.2.10]
Atp2a2 (101720630): ATPase sarcoplasmic/endoplasmic reticulum Ca2+ transporting 2 [K05853; EC 7.2.2.10]
Atp2a3 (101726683): ATPase sarcoplasmic/endoplasmic reticulum Ca2+ transporting 3 [K05853; EC 7.2.2.10]
Creb1 (101712503): cAMP responsive element binding protein 1 [K05870]
Adam17 (101720924): ADAM metallopeptidase domain 17 [K06059; EC 3.4.24.86]
Pla2g15 (101698711): phospholipase A2 group XV [K06129; EC 3.1.1.5]
Cd36 (101703900): CD36 molecule [K06259]
Cd47 (101712296): CD47 molecule [K06266]
LOC101696414 (101696414): signal transducer CD24 [K06469]
Cd24 (101704951): CD24 molecule [K06469]
LOC101715744 (101715744): signal transducer CD24 [K06469]
LOC101722602 (101722602): signal transducer CD24 [K06469]
LOC101722686 (101722686): signal transducer CD24 [K06469]
Pecam1 (101697615): platelet and endothelial cell adhesion molecule 1 [K06471]
Itgav (101717672): integrin subunit alpha V [K06487]
Itgb3 (101715910): integrin subunit beta 3 [K06493]
Bsg (101720876): basigin (Ok blood group) [K06535]
Sirpa (101706086): signal regulatory protein alpha [K06551]
Sirpb1 (101720849): signal-regulatory protein beta-1 isoform 3 [K06551]
Itgb5 (101702445): integrin subunit beta 5 [K06588]
Adam10 (101698280): ADAM metallopeptidase domain 10 [K06704; EC 3.4.24.81]
Siglec10 (101701951): sialic acid binding Ig like lectin 10 [K06749]
Adam9 (101725832): ADAM metallopeptidase domain 9 [K06834; EC 3.4.24.-]
Ptpn11 (101701336): protein tyrosine phosphatase, non-receptor type 11 [K07293; EC 3.1.3.48]
Slc2a1 (101697875): solute carrier family 2 member 1 [K07299]
Rab14 (101709151): RAB14, member RAS oncogene family [K07881]
Rab5a (101710661): RAB5A, member RAS oncogene family [K07887]
Rab5b (101724150): RAB5B, member RAS oncogene family [K07888]
Rab5c (101696324): RAB5C, member RAS oncogene family [K07889]
Rab7a (101703643): ras-related protein Rab-7a [K07897; EC 3.6.5.2]
Rab7b (101700243): RAB7B, member RAS oncogene family [K07898]
101708651: calreticulin-like [K08057]
Calr (101719263): calreticulin [K08057]
101709038: monocarboxylate transporter 1 [K08179]
Slc16a1 (101715009): monocarboxylate transporter 1 [K08179]
Hif1a (101715845): hypoxia inducible factor 1 alpha subunit [K08268]
Gpr132 (101697030): G protein-coupled receptor 132 [K08426]
Rxra (101723948): retinoid X receptor alpha [K08524]
Pparg (101711078): peroxisome proliferator activated receptor gamma [K08530]
Nr1h2 (101700273): nuclear receptor subfamily 1 group H member 2 [K08535]
Nr1h3 (101709627): nuclear receptor subfamily 1 group H member 3 [K08536]
Cpt1a (101716055): carnitine palmitoyltransferase 1A [K08765; EC 2.3.1.21]
Arnt (101717560): aryl hydrocarbon receptor nuclear translocator [K09097]
Pbx1 (101714961): PBX homeobox 1 [K09355]
Cebpb (101698039): CCAAT/enhancer binding protein beta [K10048]
Ch25h (101713638): cholesterol 25-hydroxylase [K10223; EC 1.14.99.38]
Sirt1 (101720282): sirtuin 1 [K11411; EC 2.3.1.286]
Ptgs2 (101704771): prostaglandin-endoperoxide synthase 2 [K11987; EC 1.14.99.1]
Elmo1 (101716556): engulfment and cell motility protein 1 [K12366]
Sgk1 (101708117): serum\/glucocorticoid regulated kinase 1 [K13302; EC 2.7.11.1]
Tgfb1 (101704230): transforming growth factor beta 1 [K13375]
Dock1 (101718612): dedicator of cytokinesis 1 [K13708]
Atp8a2 (101721978): ATPase phospholipid transporting 8A2 [K14802; EC 7.6.2.1]
Atp8a1 (101725406): ATPase phospholipid transporting 8A1 [K14802; EC 7.6.2.1]
Pla2g6 (101710669): phospholipase A2 group VI [K16343; EC 3.1.1.4]
Thbs1 (101701581): thrombospondin 1 [K16857]
Mfge8 (101697626): milk fat globule-EGF factor 8 protein [K17253]
Nfatc2 (101722005): nuclear factor of activated T-cells 2 [K17332]
Nfatc3 (101696341): nuclear factor of activated T-cells 3 [K17333]
Nfatc4 (101718532): nuclear factor of activated T-cells 4 [K17334]
Dnmt3a (101718745): DNA methyltransferase 3 alpha [K17398; EC 2.1.1.37]
Stab2 (101705129): stabilin 2 [K19013]
Stab1 (101700148): stabilin 1 [K19020]
Ano5 (101697369): anoctamin-5 [K19480]
Ano3 (101701637): anoctamin-3 [K19498]
Ano4 (101713074): anoctamin-4 [K19499]
Ano6 (101723430): anoctamin-6 [K19500]
Ano9 (101719609): anoctamin-9 [K19503]
Cpt1b (101724285): carnitine palmitoyltransferase 1B [K19523; EC 2.3.1.21]
Cpt1c (101719936): carnitine palmitoyltransferase 1C [K19524; EC 2.3.1.21]
Ager (101709133): receptor for advanced glycosylation end products [K19722]
Tgfbrap1 (101717957): transforming growth factor beta receptor associated protein 1 [K20177]
Vps8 (101715959): VPS8, CORVET complex subunit [K20178]
Vps11 (101699973): VPS11, CORVET/HOPS core subunit [K20179]
Vps16 (101712558): VPS16, CORVET/HOPS core subunit [K20180]
Vps18 (101720951): VPS18, CORVET/HOPS core subunit [K20181]
Vps33a (101710168): VPS33A, CORVET/HOPS core subunit [K20182]
Vps39 (101706571): VPS39, HOPS complex subunit [K20183]
Vps41 (101708027): VPS41, HOPS complex subunit [K20184]
Havcr1 (101700332): hepatitis A virus cellular receptor 1 [K20413]
Havcr2 (101701416): hepatitis A virus cellular receptor 2 [K20414]
Gulp1 (101707371): GULP, engulfment adaptor PTB domain containing 1 [K23285]
101713142: PTB domain-containing engulfment adapter protein 1 [K23285]
Slc66a1 (101702760): solute carrier family 66 (lysosomal lysine-arginine transporter), member 1 [K23678]
Megf10 (101707126): multiple EGF like domains 10 [K24068]
Megf11 (101718485): multiple EGF like domains 11 [K24068]
Scarf1 (101724126): scavenger receptor class F member 1 [K24318]
Xkr6 (101704677): XK-related protein 4/6/7 [K26811]
Xkr4 (101707276): XK-related protein 4/6/7 [K26811]
Xkr7 (101710026): XK-related protein 4/6/7 [K26811]
Atp11a (101710735): ATPase phospholipid transporting 11A [K26934; EC 7.6.2.1]
Atp11c (101721324): ATPase phospholipid transporting 11C [K26934; EC 7.6.2.1]
Atp11b (101725306): ATPase phospholipid transporting 11B (putative) [K26934; EC 7.6.2.1]
101706177: cell cycle control protein 50 [K26935]
Cdc50b (101717126): cell cycle control protein 50 [K26935]
Cdc50a (101724402): cell cycle control protein 50 [K26935]
101724989: cell cycle control protein 50 [K26935]
Timd4 (101712531): T-cell immunoglobulin and mucin domain-containing protein 4 [K26936]
